Xylene degradation - Solimonas sp. K1W22B-7
KEGG pathway sok00622
Organism: Solimonas sp. K1W22B-7 (Prokaryotes > Bacteria > other Gammaproteobacteria > Solimonas)
Projected from a reference pathway through KEGG orthologs, so not all of it need apply to this organism.
Only part of this genome's gene assignments is listed here.
Class: Metabolism > Xenobiotics biodegradation and metabolism

Reactions
2-Hydroxy-2,4-pentadienoate => 4-Hydroxy-2-oxopentanoate. 2-Hydroxy-2,4-pentadienoate + H2O <=> 4-Hydroxy-2-oxopentanoate (R02601, EC 4.2.1.80). Catalysed by 2-keto-4-pentenoate hydratase: D0B54_04225.
4-Hydroxy-2-oxopentanoate => Pyruvate + Acetaldehyde. Acetaldehyde + Pyruvate <=> 4-Hydroxy-2-oxopentanoate (R00750, EC 4.1.3.39). Catalysed by 4-hydroxy 2-oxovalerate aldolase: dmpG (D0B54_04235); 4-hydroxy-2-oxovalerate/4-hydroxy-2-oxohexanoate aldolase: dmpG (D0B54_06190).
4-Hydroxy-2-oxohexanoic acid => Pyruvate + Propanal. Propanal + Pyruvate <=> 4-Hydroxy-2-oxohexanoic acid (R05298, EC 4.1.3.43). Catalysed by 4-hydroxy-2-oxovalerate/4-hydroxy-2-oxohexanoate aldolase: dmpG.
